Putrescine degradation in Anas platyrhynchos

Class: Amine and polyamine degradation. Proteins placed by automatic annotation (unreviewed entries).

Sub-pathway: N-acetylputrescine from putrescine
Step 1 of 1: diamine N-acetyltransferase (EC 2.3.1.57). Genes: Anapl_12667 (R0KBN7)
  an alkane-alpha,omega-diamine + acetyl-CoA = an N-acetylalkane-alpha,omega-diamine + CoA + H(+) [RHEA:11116]
  spermidine + acetyl-CoA = N(1)-acetylspermidine + CoA + H(+) [RHEA:28150]
  spermine + acetyl-CoA = N(1)-acetylspermine + CoA + H(+) [RHEA:33099]
